A KEGG organism pathway
Organism: Lemur catta (Ring-tailed lemur) (Eukaryotes > Animals > Mammals > Primates)
Projected from a reference pathway through KEGG orthologs, so not all of it need apply to this organism.

## Interactions and regulation (reference wiring, genes placed by orthology)
  FABP2 binds Fatty acid.
  FABP1 binds Fatty acid.

## Genes
  ACAT2 (123633426): acetyl-CoA acetyltransferase, cytosolic [K00626; EC 2.3.1.9]
  ACAT1 (123641739): acetyl-CoA acetyltransferase, mitochondrial [K00626; EC 2.3.1.9]
  PLA2G3 (123625859): group 3 secretory phospholipase A2 [K01047; EC 3.1.1.4]
  PLA2G1B (123625933): phospholipase A2 [K01047; EC 3.1.1.4]
  PLA2G12A (123627749): group XIIA secretory phospholipase A2 [K01047; EC 3.1.1.4]
  123632404: group 10 secretory phospholipase A2-like [K01047; EC 3.1.1.4]
  PLA2G2F (123634734): group IIF secretory phospholipase A2 [K01047; EC 3.1.1.4]
  PLA2G2D (123634735): group IID secretory phospholipase A2 [K01047; EC 3.1.1.4]
  PLA2G5 (123634736): phospholipase A2 group V [K01047; EC 3.1.1.4]
  PLA2G2A (123634737): phospholipase A2, membrane associated [K01047; EC 3.1.1.4]
  PLA2G2E (123634738): group IIE secretory phospholipase A2 [K01047; EC 3.1.1.4]
  PLA2G2C (123635899): putative inactive group IIC secretory phospholipase A2 isoform X1 [K01047; EC 3.1.1.4]
  PLA2G12B (123650366): group XIIB secretory phospholipase A2-like protein isoform X1 [K01047; EC 3.1.1.4]
  PLPP2 (123632009): phospholipid phosphatase 2 isoform X1 [K01080; EC 3.1.3.4, 3.1.3.113, 3.1.3.114, 3.1.3.115]
  PLPP3 (123635600): phospholipid phosphatase 3 [K01080; EC 3.1.3.4, 3.1.3.113, 3.1.3.114, 3.1.3.115]
  PLPP1 (123647983): phospholipid phosphatase 1 isoform X1 [K01080; EC 3.1.3.4, 3.1.3.113, 3.1.3.114, 3.1.3.115]
  ABCA1 (123646642): phospholipid-transporting ATPase ABCA1 [K05641]
  ABCG5 (123636860): ATP-binding cassette sub-family G member 5 [K05683]
  ABCG8 (123636861): ATP-binding cassette sub-family G member 8 [K05684]
  123647627: platelet glycoprotein 4 [K06259]
  123647628: platelet glycoprotein 4-like [K06259]
  SLC27A1 (123639402): long-chain fatty acid transport protein 1 isoform X1 [K08745; EC 6.2.1.-]
  SLC27A4 (123646406): long-chain fatty acid transport protein 4 [K08745; EC 6.2.1.-]
  FABP1 (123637153): fatty acid-binding protein, liver [K08750]
  FABP2 (123627638): fatty acid-binding protein 2, intestinal [K08751]
  APOA1 (123641549): apolipoprotein A-I [K08757]
  APOA4 (123640986): apolipoprotein A-IV [K08760]
  DGAT1 (123644864): diacylglycerol O-acyltransferase 1 isoform X1 [K11155; EC 2.3.1.20, 2.3.1.75, 2.3.1.76]
  DGAT2 (123641013): diacylglycerol O-acyltransferase 2 [K11160; EC 2.3.1.20, 2.3.1.75]
  CEL (123646558): bile salt-activated lipase [K12298; EC 3.1.1.3, 3.1.1.13]
  AGPAT1 (123631779): 1-acyl-sn-glycerol-3-phosphate acyltransferase alpha [K13509; EC 2.3.1.51]
  AGPAT2 (123646686): 1-acyl-sn-glycerol-3-phosphate acyltransferase beta isoform X1 [K13509; EC 2.3.1.51]
  SCARB1 (123626139): scavenger receptor class B member 1 isoform X1 [K13885]
  123650235: pancreatic triacylglycerol lipase isoform X1 [K14073; EC 3.1.1.3]
  PNLIPRP1 (123650234): LOW QUALITY PROTEIN: inactive pancreatic lipase-related protein 1 [K14074; EC 3.1.1.3]
  123650233: pancreatic lipase-related protein 2-like [K14075; EC 3.1.1.3]
  LIPF (123650406): gastric triacylglycerol lipase isoform X1 [K14452; EC 3.1.1.3]
  GOT2 (123625257): aspartate aminotransferase, mitochondrial [K14455; EC 2.6.1.1]
  123628641: LOW QUALITY PROTEIN: aspartate aminotransferase, mitochondrial-like [K14455; EC 2.6.1.1]
  MOGAT3 (123631659): 2-acylglycerol O-acyltransferase 3 [K14456; EC 2.3.1.20, 2.3.1.22]
  MOGAT2 (123641015): 2-acylglycerol O-acyltransferase 2 [K14457; EC 2.3.1.22]
  CLPS (123632863): colipase [K14460]
  NPC1L1 (123647611): NPC1-like intracellular cholesterol transporter 1 isoform X1 [K14461]
  APOB (123636648): apolipoprotein B-100 [K14462]
  MTTP (123627357): microsomal triglyceride transfer protein large subunit [K14463]

This pathway is Fat digestion and absorption - Lemur catta (Ring-tailed lemur).
KEGG pathway lcat04975
Class: Organismal Systems > Digestive system
